Glycolysis in Paenibacillus cellulosilyticus

Class: Carbohydrate degradation. Proteins placed by automatic annotation (unreviewed entries).

Sub-pathway: D-glyceraldehyde 3-phosphate and glycerone phosphate from D-glucose
Step 2 of 4: glucose-6-phosphate isomerase (EC 5.3.1.9). Genes: pgi (DFQ01_109104, A0A2V2YT95)
  alpha-D-glucose 6-phosphate = beta-D-fructose 6-phosphate [RHEA:11816]
Step 3 of 4: 6-phosphofructokinase (EC 2.7.1.11). Genes: pfkA (DFQ01_11339, A0A2V2YRA4)
  beta-D-fructose 6-phosphate + ATP = beta-D-fructose 1,6-bisphosphate + ADP + H(+) [RHEA:16109]

Sub-pathway: D-glyceraldehyde 3-phosphate from glycerone phosphate
Step 1 of 1: triose-phosphate isomerase (EC 5.3.1.1). Genes: tpiA (DFQ01_10738, A0A2V2YXS8)
  D-glyceraldehyde 3-phosphate = dihydroxyacetone phosphate [RHEA:18585]

Sub-pathway: pyruvate from D-glyceraldehyde 3-phosphate
Step 2 of 5: phosphoglycerate kinase (EC 2.7.2.3). Genes: pgk (DFQ01_10737, A0A2V2YTS7)
  (2R)-3-phosphoglycerate + ATP = (2R)-3-phospho-glyceroyl phosphate + ADP [RHEA:14801]
Step 3 of 5: phosphoglycerate mutase (2,3-diphosphoglycerate-dependent) (EC 5.4.2.11); phosphoglycerate mutase (2,3-diphosphoglycerate-independent) (EC 5.4.2.12). Genes: gpmA (DFQ01_11475, A0A2V2YR17), gpmI (DFQ01_10739, A0A2V2Z2T8)
  (2R)-2-phosphoglycerate = (2R)-3-phosphoglycerate [RHEA:15901]
Step 4 of 5: phosphopyruvate hydratase (EC 4.2.1.11). Genes: eno (DFQ01_10740, A0A2V2YVB2)
  (2R)-2-phosphoglycerate = phosphoenolpyruvate + H2O [RHEA:10164]
Step 5 of 5: pyruvate kinase (EC 2.7.1.40). Genes: DFQ01_1595 (A0A2V2Y9N6), DFQ01_1241 (A0A2V2YMN4)
  pyruvate + ATP = phosphoenolpyruvate + ADP + H(+) [RHEA:18157]
